# Toluene degradation - Phytohabitans suffuscus
KEGG pathway psuu00623
Organism: Phytohabitans suffuscus (Prokaryotes > Bacteria > Actinomycetota > Phytohabitans)
Projected from a reference pathway through KEGG orthologs, so not all of it need apply to this organism.
Class: Metabolism > Xenobiotics biodegradation and metabolism

Reactions
* Benzaldehyde => Benzoate. Benzaldehyde + NAD+ + H2O <=> Benzoate + NADH + H+ (R01419, EC 1.2.1.28). Catalysed by benzaldehyde dehydrogenase (NAD): Psuf_049780.
* Toluene => o-Cresol. Toluene + Oxygen + NADH + H+ <=> o-Cresol + NAD+ + H2O (R03560, EC 1.14.13.243). Catalysed by phenol/toluene 2-monooxygenase (NADH) P3/A3: mphN (Psuf_068250); phenol/toluene 2-monooxygenase (NADH) P1/A1: mphL (Psuf_068230); phenol/toluene 2-monooxygenase (NADH) P2/A2: Psuf_068240; phenol/toluene 2-monooxygenase (NADH) P5/A5: mphP (Psuf_068280).
* o-Cresol => 2,3-Dihydroxytoluene. o-Cresol + Oxygen + NADH + H+ <=> 2,3-Dihydroxytoluene + NAD+ + H2O (R03608, EC 1.14.13.243). Catalysed by phenol/toluene 2-monooxygenase (NADH) P3/A3: mphN; phenol/toluene 2-monooxygenase (NADH) P1/A1: mphL; phenol/toluene 2-monooxygenase (NADH) P2/A2: Psuf_068240; phenol/toluene 2-monooxygenase (NADH) P5/A5: mphP.
* 3-Hydroxybenzaldehyde => 3-Hydroxybenzoate. 3-Hydroxybenzaldehyde + NAD+ + H2O <=> 3-Hydroxybenzoate + NADH + H+ (R07667, EC 1.2.1.28). Catalysed by benzaldehyde dehydrogenase (NAD): Psuf_049780.
* 4-Hydroxybenzaldehyde => 4-Hydroxybenzoate. 4-Hydroxybenzaldehyde + NAD+ + H2O <=> 4-Hydroxybenzoate + NADH + H+ (R01293, EC 1.2.1.28). Catalysed by benzaldehyde dehydrogenase (NAD): Psuf_049780.
* 3-Methyl-cis,cis-hexadienedioate => 4-Methylmuconolactone. 4-Methylmuconolactone <=> 3-Methyl-cis,cis-hexadienedioate (R05300, EC 5.5.1.1). Catalysed by muconate cycloisomerase: Psuf_018500.
* 3-Methyl-cis,cis-hexadienedioate <=> 3-Methylmuconolactone (R09229, EC 5.5.1.1). Catalysed by muconate cycloisomerase: Psuf_018500.
* 3-Chloro-2-methyldienelactone => 3-Chloro-2-methylmaleylacetate. 3-Chloro-2-methyldienelactone + H2O <=> 3-Chloro-2-methylmaleylacetate (R09220, EC 3.1.1.45). Catalysed by carboxymethylenebutenolidase: Psuf_042520, Psuf_082130.
* 2-Chloro-5-methyl-cis-dienelactone => 2-Chloro-5-methylmaleylacetate. 2-Chloro-5-methyl-cis-dienelactone + H2O <=> 2-Chloro-5-methylmaleylacetate (R09222, EC 3.1.1.45). Catalysed by carboxymethylenebutenolidase: Psuf_042520, Psuf_082130.
* 2-Chloro-5-methylmaleylacetate => 5-Methylmaleylacetate. 2-Chloro-5-methylmaleylacetate + NADH + H+ <=> 5-Methylmaleylacetate + NAD+ + Hydrochloric acid (R09223, EC 1.3.1.32). Catalysed by maleylacetate reductase: Psuf_069700.
* 5-Methylmaleylacetate => 2-Methyl-3-oxoadipate. 5-Methylmaleylacetate + NADH + H+ <=> 2-Methyl-3-oxoadipate + NAD+ (R09224, EC 1.3.1.32). Catalysed by maleylacetate reductase: Psuf_069700.
